Ethanolamine degradation in Pseudomonas lini

Class: Amine and polyamine degradation. Proteins placed by automatic annotation (unreviewed entries).

Member: ethanolamine ammonia-lyase (EC 4.3.1.7). Genes: eutC (SAMN04490191_1809, A0A0J6H7C6), eutB (SAMN04490191_1810, A0A0J6H7Y0)
  ethanolamine = acetaldehyde + NH4(+) [RHEA:15313]
